Riboflavin biosynthesis in Acidipropionibacterium virtanenii

Class: Cofactor biosynthesis. Proteins placed by automatic annotation (unreviewed entries).

Sub-pathway: 2-hydroxy-3-oxobutyl phosphate from D-ribulose 5-phosphate
Step 1 of 1: 3,4-dihydroxy-2-butanone-4-phosphate synthase (EC 4.1.99.12); GTP cyclohydrolase II (EC 3.5.4.25). Genes: ribBA (JS278_01042, A0A344USH7)
  D-ribulose 5-phosphate = (2S)-2-hydroxy-3-oxobutyl phosphate + formate + H(+) [RHEA:18457]
  GTP + 4 H2O = 2,5-diamino-6-hydroxy-4-(5-phosphoribosylamino)-pyrimidine + formate + 2 phosphate + 3 H(+) [RHEA:23704]

Sub-pathway: 5-amino-6-(D-ribitylamino)uracil from GTP
Step 2 of 4: diaminohydroxyphosphoribosylaminopyrimidine deaminase (EC 3.5.4.26); 5-amino-6-(5-phosphoribosylamino)uracil reductase (EC 1.1.1.193). Genes: ribD (JS278_01040, A0A344USH5)
  2,5-diamino-6-hydroxy-4-(5-phosphoribosylamino)-pyrimidine + H2O + H(+) = 5-amino-6-(5-phospho-D-ribosylamino)uracil + NH4(+) [RHEA:21868]
  5-amino-6-(5-phospho-D-ribitylamino)uracil + NADP(+) = 5-amino-6-(5-phospho-D-ribosylamino)uracil + NADPH + H(+) [RHEA:17845]

Sub-pathway: riboflavin from 2-hydroxy-3-oxobutyl phosphate and 5-amino-6-(D-ribitylamino)uracil
Step 1 of 2: 6,7-dimethyl-8-ribityllumazine synthase (EC 2.5.1.78). Genes: ribH (JS278_01043, A0A344USH8)
  (2S)-2-hydroxy-3-oxobutyl phosphate + 5-amino-6-(D-ribitylamino)uracil = 6,7-dimethyl-8-(1-D-ribityl)lumazine + phosphate + 2 H2O + H(+) [RHEA:26152]
